Gluconeogenesis in Methanocalculus chunghsingensis

Class: Carbohydrate biosynthesis. Proteins placed by automatic annotation (unreviewed entries).

Member: pyruvate, water dikinase (EC 2.7.9.2). Genes: RJ53_08120 (A0A8J8B7A5)
  pyruvate + ATP + H2O = phosphoenolpyruvate + AMP + phosphate + 2 H(+) [RHEA:11364]
Member: triose-phosphate isomerase (EC 5.3.1.1). Genes: tpiA (RJ53_02220, A0A8J7W636)
  D-glyceraldehyde 3-phosphate = dihydroxyacetone phosphate [RHEA:18585]
